A KEGG organism pathway
Organism: Kytococcus sedentarius (Prokaryotes > Bacteria > Actinomycetota > Kytococcus)
Genes are placed on KEGG's reference pathway by orthology. The organism may not use every step.
Only part of this genome's gene assignments is listed here.

Reaction sequence 1:
1) UDP-N-acetyl-alpha-D-glucosamine => UDP-2-acetamido-2,6-dideoxy-beta-L-arabino-hexos-4-ulose. UDP-N-acetyl-alpha-D-glucosamine <=> UDP-2-acetamido-2,6-dideoxy-beta-L-arabino-hexos-4-ulose + H2O (R09697, EC 4.2.1.115). Catalysed by UDP-N-acetylglucosamine 4,6-dehydratase: Ksed_18620.
2) UDP-2-acetamido-2,6-dideoxy-beta-L-arabino-hexos-4-ulose <=> UDP-2-acetamido-2,6-dideoxy-beta-L-lyxo-4-hexulose (R12553, EC 1.1.1.367). Catalysed by UDP-2-acetamido-2,6-beta-L-arabino-hexul-4-ose reductase: Ksed_18630.
3) UDP-2-acetamido-2,6-dideoxy-beta-L-lyxo-4-hexulose => UDP-2-acetamido-2,6-dideoxy-beta-L-talose. UDP-2-acetamido-2,6-dideoxy-beta-L-lyxo-4-hexulose + NADPH + H+ <=> UDP-2-acetamido-2,6-dideoxy-beta-L-talose + NADP+ (R12552, EC 1.1.1.367). Catalysed by UDP-2-acetamido-2,6-beta-L-arabino-hexul-4-ose reductase: Ksed_18630.
4) UDP-2-acetamido-2,6-dideoxy-beta-L-talose <=> UDP-N-acetyl-beta-L-fucosamine (R10676, EC 5.1.3.28). Catalysed by UDP-N-acetyl-L-fucosamine synthase: Ksed_18640.

Further reactions:
  UDP-glucose => UDP-glucuronate. UDP-glucose + H2O + 2 NAD+ <=> UDP-glucuronate + 2 NADH + 2 H+ (R00286, EC 1.1.1.22). Catalysed by UDPglucose 6-dehydrogenase: Ksed_26860.
  UDP-N-acetyl-alpha-D-glucosamine => UDP-N-acetyl-2-amino-2-deoxy-D-glucuronate. UDP-N-acetyl-alpha-D-glucosamine + 2 NAD+ + H2O <=> UDP-N-acetyl-2-amino-2-deoxy-D-glucuronate + 2 NADH + 2 H+ (R00421, EC 1.1.1.136). Catalysed by UDP-N-acetyl-D-glucosamine dehydrogenase: Ksed_26760.
  dTDP-4-oxo-6-deoxy-D-glucose <=> dTDP-4-dehydro-beta-L-rhamnose (R06514, EC 5.1.3.13). Catalysed by dTDP-4-dehydrorhamnose 3,5-epimerase: Ksed_18580.
  UDP-N-acetyl-alpha-D-glucosamine <=> UDP-N-acetyl-D-mannosamine (R00420, EC 5.1.3.14). Catalysed by UDP-N-acetylglucosamine 2-epimerase (non-hydrolysing): Ksed_26840.
  D-Mannose 1-phosphate <=> GDP-mannose. GTP + D-Mannose 1-phosphate <=> Diphosphate + GDP-mannose (R00885, EC 2.7.7.13). Catalysed by mannose-1-phosphate guanylyltransferase: Ksed_07880.
  D-Glucose 1-phosphate <=> UDP-glucose. UTP + D-Glucose 1-phosphate <=> Diphosphate + UDP-glucose (R00289, EC 2.7.7.9). Catalysed by UTP--glucose-1-phosphate uridylyltransferase: Ksed_23880.
  N-Acetyl-alpha-D-glucosamine 1-phosphate => UDP-N-acetyl-alpha-D-glucosamine. UTP + N-Acetyl-alpha-D-glucosamine 1-phosphate <=> Diphosphate + UDP-N-acetyl-alpha-D-glucosamine (R00416, EC 2.7.7.23). Catalysed by bifunctional UDP-N-acetylglucosamine pyrophosphorylase / glucosamine-1-phosphate N-acetyltransferase: Ksed_03480.

Name of this pathway: O-Antigen nucleotide sugar biosynthesis - Kytococcus sedentarius
KEGG pathway kse00541
Class: Metabolism > Glycan biosynthesis and metabolism

Modules complete in this genome:
  UDP-L-FucNAc biosynthesis, UDP-GlcNAc => UDP-L-FucNAc (M00923)
